# Cobalamin transport and metabolism - Sphingopyxis indica
KEGG pathway sina04980
Organism: Sphingopyxis indica (Prokaryotes > Bacteria > Alphaproteobacteria > Sphingopyxis)
Genes are placed on KEGG's reference pathway by orthology. The organism may not use every step.
Only part of this genome's gene assignments is listed here.
Class: Organismal Systems > Digestive system

[Interactions and regulation (reference wiring, genes placed by orthology)]
- KNJ79_01300 [MMAB] activates Cob(II)alamin by binding.
- Cobamide coenzyme activates scpA.

[Genes]
- KNJ79_04005: homocysteine S-methyltransferase family protein [K00548; EC 2.1.1.13]
- metH (KNJ79_04015): methionine synthase [K00548; EC 2.1.1.13]
- KNJ79_01300: cob(I)yrinic acid a,c-diamide adenosyltransferase [K00798; EC 2.5.1.17]
- scpA (KNJ79_09710): methylmalonyl-CoA mutase [K01847; EC 5.4.99.2]
